One subsystem of EMBL GEMs Amycolatopsis rubida DSM 44637, a genome-scale metabolic model of Amycolatopsis rubida DSM 44637: 3 reactions and 1 gene.
The model file names no subsystems; reactions are grouped by the subsystem or pathway that their identifiers have in BiGG, VMH, KEGG or MetaCyc, so a group may be only a fragment of its pathway.

1. Mannase
   H2O + Mannotetraose → D-Mannose + Mannotriose (beta-1,4)  (cytosol)
   Genes: WP_093575190.1

2. Mannase
   H2O + Mannotriose (beta-1,4) → D-Mannose + Mannobiose (beta-1,4)  (cytosol)
   Genes: WP_093575190.1

3. Mannase
   H2O + Mannobiose (beta-1,4) → 2 D-Mannose  (cytosol)
   Genes: WP_093575190.1

Subsystem: Mannan Metabolism